ADP-L-glycero-beta-D-manno-heptose biosynthesis in Magnetospirillum fulvum

Class: Nucleotide-sugar biosynthesis. Proteins placed by automatic annotation (unreviewed entries).

Sub-pathway: ADP-L-glycero-beta-D-manno-heptose from D-glycero-beta-D-manno-heptose 7-phosphate
Step 1 of 4: D-glycero-beta-D-manno-heptose-7-phosphate kinase (EC 2.7.1.167); D-glycero-beta-D-manno-heptose 1-phosphate adenylyltransferase (EC 2.7.7.70). Genes: hldE (SAMN04244559_02582, A0A1H6IHN1)
  D-glycero-beta-D-manno-heptose 7-phosphate + ATP = D-glycero-beta-D-manno-heptose 1,7-bisphosphate + ADP + H(+) [RHEA:27473]
  D-glycero-beta-D-manno-heptose 1-phosphate + ATP + H(+) = ADP-D-glycero-beta-D-manno-heptose + diphosphate [RHEA:27465]
Step 4 of 4: ADP-glyceromanno-heptose 6-epimerase (EC 5.1.3.20). Genes: hldD (SAMN04244559_00655, A0A1H6GXF2)
  ADP-D-glycero-beta-D-manno-heptose = ADP-L-glycero-beta-D-manno-heptose [RHEA:17577]
